Organism: Saccharum spontaneum
Source: MapMan bin assignment (PLAZA 5.0)

Genes assigned to this bin (9):
Sspon.04G0011960-1A, Sspon.04G0011960-2B, Sspon.04G0011960-3C, Sspon.04G0011960-4D, Sspon.07G0011480-1A, Sspon.07G0026460-1B, Sspon.07G0026460-2C, Sspon.07G0026460-3D, Sspon.07G0026470-1B

MapMan bin: Carbohydrate metabolism > sucrose metabolism > biosynthesis > sucrose-phosphate phosphatase
Identifier: 3.1.2.8
Parent bin: Carbohydrate metabolism > sucrose metabolism > biosynthesis
